Hexose metabolism in Paracoccus aminophilus JCM 7686

Class: Carbohydrate metabolism. Proteins placed by automatic annotation (unreviewed entries).

Member: aldose 1-epimerase (EC 5.1.3.3). Genes: JCM7686_3309 (S5XSB3)
  alpha-D-glucose = beta-D-glucose [RHEA:10264]
